# Folate transport and metabolism - Pseudomonas hormoni
KEGG pathway phom04981
Organism: Pseudomonas hormoni (Prokaryotes > Bacteria > other Gammaproteobacteria > Pseudomonas)
The steps and any description are KEGG's general ones. This genome's genes are matched to them by orthology.
Only part of this genome's gene assignments is listed here.
Class: Organismal Systems > Digestive system

Genes:
metH (KJF94_09715): 5-methyltetrahydrofolate--homocysteine methyltransferase [K00548; EC 2.1.1.13]
KJF94_24970: thymidylate synthase [K00560; EC 2.1.1.45]
